Organism: Citrus clementina
Source: MapMan bin assignment (PLAZA 5.0)

Synthase (1):
- LOC18051087 (CDP-diacylglycerol--serine O-phosphatidyltransferase 1)

MapMan bin: Lipid metabolism > glycerolipid biosynthesis > phosphatidylserine > base-exchange pathway
Identifier: 5.2.6.1
Parent bin: Lipid metabolism > glycerolipid biosynthesis > phosphatidylserine
Child terms with annotated genes: Lipid metabolism > glycerolipid biosynthesis > phosphatidylserine > base-exchange pathway > base-exchange-type phosphatidylserine synthase (1)
